ADAM23
Organism: Homo sapiens
Evidence: text mining, prediction, high-throughput screens or automatic expansion of pathway diagrams; not curated as such by hand
Identifier: O75077
Protein name: Disintegrin and metalloproteinase domain-containing protein 23

Text-mined or predicted regulation:
- Transcription factors without a cited paper, each regulates transcription of ADAM23: CEBPA, CTCF, E2F1, EGR1, FOS, FOXA1, FOXP1, GATA2, GATA3, HNF4A, MITF, STAT1 [PAZAR, DoRothEA confidence D]